One subsystem of Path2Models BMID000000141261, a genome-scale metabolic model of Drosophila grimshawi: 23 reactions and 60 genes.
The model assigns no subsystems; reactions are grouped by the KEGG pathway of their KEGG reaction, so a group may be only a fragment of its pathway. Arrows are two-way because the pipeline did not curate directions.

reaction | equation | compartment | EC | gene rule | PMID
Succinate:CoA ligase (ADP-forming) | ADP + phosphate + succinyl-CoA(5-) <=> CoA + succinate(2-) + ATP | intracellular | 6.2.1.4, 6.2.1.5 | Scsalpha2 [Dgri_GH12731] or ScsbetaG [Dgri_GH16246] or Scsalpha1 [Dgri_GH16428] or ScsbetaA [Dgri_GH23962] | -
Succinate:(acceptor) oxidoreductase | H(+) + succinate(2-) + FAD <=> H(+) + FADH2 + fumarate(2-) | intracellular | 1.3.5.1, 1.3.99.1 | LOC6562289 [Dgri_GH10931] or SdhD [Dgri_GH11519] or SdhAL [Dgri_GH16714] or SdhC [Dgri_GH19420] or SdhCL [Dgri_GH19425] or SdhB [Dgri_GH21756] or SdhA [Dgri_GH22974] | -
(S)-malate hydro-lyase (fumarate-forming) | H2O + fumarate(2-) <=> (S)-malate | intracellular | 4.2.1.2 | LOC6556765 [Dgri_GH16362] or LOC6556774 [Dgri_GH16363] or LOC6566114 [Dgri_GH24716] or LOC6565645 [Dgri_GH24717] | -
(S)-malate:NAD+ oxidoreductase | H(+) + NADH(2-) + oxaloacetate <=> NAD(+) + (S)-malate | intracellular | 1.1.1.299, 1.1.1.37, 1.1.1.38 | Mdh1 [Dgri_GH13357] or Mdh2 [Dgri_GH18558] or LOC6559769 [Dgri_GH21421] or LOC6559963 [Dgri_GH21422] | -
5-methyltetrahydrofolate:NAD+ oxidoreductase | H(+) + NADH(2-) + (6R)-5,10-methylenetetrahydrofolate <=> 5-methyltetrahydrofolate(2-) + NAD(+) | intracellular | 1.5.1.20 | LOC6558496 [Dgri_GH16646] | -
isocitrate hydro-lyase (cis-aconitate-forming) | H2O + cis-aconitate(3-) <=> isocitrate(3-) | intracellular | 4.2.1.3 | mAcon1 [Dgri_GH11260] or Irp-1B [Dgri_GH19110] | -
Isocitrate:NADP+ oxidoreductase (decarboxylating) | CO(2) + 2-oxoglutarate + NADPH <=> NADP(+) + isocitrate(3-) | intracellular | 1.1.1.42 | Idh [Dgri_GH16411] or LOC6557601 [Dgri_GH16376] or Idh3a [Dgri_GH17867] or Idh3g [Dgri_GH18988] or Idh3b [Dgri_GH19869] or LOC6559932 [Dgri_GH20895] | -
3-oxopropanoate:NADP+ oxidoreductase (CoA-malonylating) | H(+) + malonyl-CoA(5-) + NADPH <=> CoA + 3-oxopropanoate + NADP(+) | intracellular | 1.2.1.-, 1.2.1.18, 1.2.1.75 | LOC6566291 [Dgri_GH24555] | -
5,10-methylenetetrahydrofolate:NADP+ oxidoreductase | (6R)-5,10-methylenetetrahydrofolate + NADP(+) <=> (6R)-5,10-methenyltetrahydrofolate + NADPH | intracellular | 1.5.1.5 | pug [Dgri_GH14901] or Nmdmc [Dgri_GH18238] | -
5,10-Methenyltetrahydrofolate 5-hydrolase (decyclizing) | H2O + (6R)-5,10-methenyltetrahydrofolate <=> H(+) + 10-formyltetrahydrofolate(2-) | intracellular | 3.5.4.9, 6.3.4.3 | pug [Dgri_GH14901] or Nmdmc [Dgri_GH18238] | -
Formate:tetrahydrofolate ligase (ADP-forming) | ATP + formate + (6S)-5,6,7,8-tetrahydrofolate <=> 10-formyltetrahydrofolate(2-) + ADP + phosphate | intracellular | 3.5.4.9, 6.3.4.3 | pug [Dgri_GH14901] or Gart [Dgri_GH13636] or LOC6569594 [Dgri_GH14053] | -
citrate hydro-lyase (cis-aconitate-forming) | H2O + cis-aconitate(3-) <=> citrate | intracellular | 4.2.1.3, 4.2.1.4 | mAcon1 [Dgri_GH11260] or Irp-1B [Dgri_GH19110] | -
acetyl-CoA:oxaloacetate C-acetyltransferase [(pro-S)-carboxymethyl-forming, ADP-phosphorylating] | CoA + citrate + ATP <=> acetyl-CoA(4-) + oxaloacetate + ADP + phosphate | intracellular | 2.3.3.8, 4.1.3.6 | ATPCL [Dgri_GH19829] or kdn [Dgri_GH24061] | -
Acetate:CoA ligase (AMP-forming) | diphosphate(3-) + AMP + acetyl-CoA(4-) <=> CoA + acetate + ATP | intracellular | 6.2.1.1 | AcCoAS [Dgri_GH16518] | -
Acetyl-CoA:acetyl-CoA C-acetyltransferase | CoA + acetoacetyl-CoA(4-) <=> 2 acetyl-CoA(4-) | intracellular | 2.3.1.16, 2.3.1.9 | Acat2 [Dgri_GH15449] or Acat1 [Dgri_GH17897] | -
Acetyl-CoA:carbon-dioxide ligase (ADP-forming) | H(+) + malonyl-CoA(5-) + ADP + phosphate <=> acetyl-CoA(4-) + ATP + bicarbonate | intracellular | 6.4.1.2 | Dgri_GH19996 | -
Pyruvate:carbon-dioxide ligase (ADP-forming) | pyruvate + ATP + bicarbonate <=> H(+) + oxaloacetate + ADP + phosphate | intracellular | 6.4.1.1 | LOC6561098 [Dgri_GH20214] or PCB [Dgri_GH21324] | -
phosphate:oxaloacetate carboxy-lyase (adding phosphate;phosphoenolpyruvate-forming) | H(+) + oxaloacetate + phosphate <=> CO(2) + H2O + phosphoenolpyruvate | intracellular | 4.1.1.31 | LOC6568834 [Dgri_GH22961] or LOC6568835 [Dgri_GH22963] | -
pyruvate:ferredoxin 2-oxidoreductase (CoA-acetylating) | H(+) + CO(2) + reduced ferredoxin + acetyl-CoA(4-) <=> CoA + oxidized ferredoxin + pyruvate | intracellular | 1.2.7.-, 1.2.7.1 | Pdha [Dgri_GH12828] or muc [Dgri_GH13735] or LOC6558017 [Dgri_GH17093] or Pdhb [Dgri_GH19645] or LOC6561097 [Dgri_GH20215] | -
2-oxoglutarate:ferredoxin oxidoreductase (decarboxylating) | 2 H(+) + CO(2) + 2 reduced ferredoxin + succinyl-CoA(5-) <=> CoA + 2 oxidized ferredoxin + 2-oxoglutarate | intracellular | 1.2.7.3 | Nc73EF [Dgri_GH16325] or LOC6558628 [Dgri_GH16621] or LOC6558017 [Dgri_GH17093] or LOC6563518 [Dgri_GH18803] | -
ATP:pyruvate,water phosphotransferase | H2O + pyruvate + ATP <=> 2 H(+) + AMP + phosphoenolpyruvate + phosphate | intracellular | 2.7.9.2 | LOC6568116 [Dgri_GH13278] or LOC6568115 [Dgri_GH13289] or LOC6557621 [Dgri_GH14905] or LOC6557662 [Dgri_GH16368] or LOC6564317 [Dgri_GH19261] or Dgri_GH20329 or Dgri_GH20341 | -
(S)-3-Hydroxybutanoyl-CoA hydro-lyase | H2O + crotonoyl-CoA(4-) <=> (S)-3-hydroxybutanoyl-CoA(4-) | intracellular | 4.2.1.-, 4.2.1.116, 4.2.1.17, 4.2.1.55 | Mtpalpha [Dgri_GH11058] or Echs1 [Dgri_GH20865] | -
3-Hydroxypropionyl-CoA hydro-lyase | H2O + acryloyl-CoA(4-) <=> 3-hydroxypropanoyl-CoA(4-) | intracellular | 4.2.1.116, 4.2.1.17 | Mtpalpha [Dgri_GH11058] or Echs1 [Dgri_GH20865] | -

Genes: AcCoAS, Scsalpha2, ScsbetaG, Scsalpha1, ScsbetaA, ATPCL, kdn, LOC6556765, LOC6556774, LOC6566114, LOC6565645, mAcon1, Irp-1B, Mdh1, Mdh2, LOC6559769, LOC6559963, LOC6561098, PCB, Mtpalpha, Echs1, Acat2, Acat1, Idh, LOC6557601, Idh3a, Idh3g, Idh3b, LOC6559932, Dgri_GH19996, LOC6566291, LOC6558496, pug, Nmdmc, Gart, LOC6569594, Pdha, muc, LOC6558017, Pdhb, LOC6561097, LOC6568834, LOC6568835, LOC6568116, LOC6568115, LOC6557621, LOC6557662, LOC6564317, Dgri_GH20329, Dgri_GH20341, Nc73EF, LOC6558628, LOC6563518, LOC6562289, SdhD, SdhAL, SdhC, SdhCL, SdhB, SdhA

Subsystem: Carbon fixation pathways in prokaryotes